# Thiamine metabolism - Jejuibacter calystegiae
KEGG pathway izh00730
Organism: Jejuibacter calystegiae (Prokaryotes > Bacteria > Enterobacteria > Jejuibacter)
Derived from the reference map by orthology, which does not show that the pathway is active here.
Class: Metabolism > Metabolism of cofactors and vitamins

[Thiamine biosynthesis, prokaryotes, AIR (+ DXP/tyrosine) => TMP/TPP (module M00127, complete in this genome)]
Step 1: Sulfur-carrier protein => Adenylyl-[sulfur-carrier protein]. Sulfur-carrier protein + ATP <=> Adenylyl-[sulfur-carrier protein] + Diphosphate (R07459, EC 2.7.7.73). Catalysed by sulfur carrier protein ThiS adenylyltransferase: FEM41_07025.
Step 2: Adenylyl-[sulfur-carrier protein] => Thiocarboxy-[sulfur-carrier protein]. [Enzyme]-S-sulfanylcysteine + Adenylyl-[sulfur-carrier protein] + Reduced acceptor <=> AMP + Thiocarboxy-[sulfur-carrier protein] + [Enzyme]-cysteine + Acceptor (R07461, EC 2.8.1.4). Catalysed by tRNA uracil 4-sulfurtransferase: thiI (FEM41_10915).
Step 3: New starting compound: L-Tyrosine => Iminoglycine. L-Tyrosine + S-Adenosyl-L-methionine + Reduced acceptor <=> Iminoglycine + 4-Cresol + 5'-Deoxyadenosine + L-Methionine + Acceptor (R10246, EC 4.1.99.19). Catalysed by 2-iminoacetate synthase: thiH (FEM41_07010).
Step 4: 1-Deoxy-D-xylulose 5-phosphate + Iminoglycine + Thiocarboxy-[sulfur-carrier protein] => 2-[(2R,5Z)-2-Carboxy-4-methylthiazol-5(2H)-ylidene]ethyl phosphate. 1-Deoxy-D-xylulose 5-phosphate + Iminoglycine + Thiocarboxy-[sulfur-carrier protein] <=> 2-[(2R,5Z)-2-Carboxy-4-methylthiazol-5(2H)-ylidene]ethyl phosphate + Sulfur-carrier protein + 2 H2O (R10247, EC 2.8.1.10). Catalysed by thiazole synthase: FEM41_07015.
Step 5: 2-[(2R,5Z)-2-Carboxy-4-methylthiazol-5(2H)-ylidene]ethyl phosphate => 2-(2-Carboxy-4-methylthiazol-5-yl)ethyl phosphate. Reaction R09977. No gene is listed for this step.
Step 6: New starting compound: Aminoimidazole ribotide => 4-Amino-2-methyl-5-(phosphooxymethyl)pyrimidine. Aminoimidazole ribotide + S-Adenosyl-L-methionine <=> 4-Amino-2-methyl-5-(phosphooxymethyl)pyrimidine + 5'-Deoxyadenosine + L-Methionine + Formate + CO (R03472, EC 4.1.99.17). Catalysed by phosphomethylpyrimidine synthase: thiC (FEM41_07035).
Step 7: 4-Amino-2-methyl-5-(phosphooxymethyl)pyrimidine => 4-Amino-5-hydroxymethyl-2-methylpyrimidine diphosphate. ATP + 4-Amino-2-methyl-5-(phosphooxymethyl)pyrimidine <=> ADP + 4-Amino-5-hydroxymethyl-2-methylpyrimidine diphosphate (R04509, EC 2.7.4.7). Catalysed by hydroxymethylpyrimidine/phosphomethylpyrimidine kinase: thiD (FEM41_21730).
Step 8: 4-Amino-5-hydroxymethyl-2-methylpyrimidine diphosphate + 2-(2-Carboxy-4-methylthiazol-5-yl)ethyl phosphate => Thiamin monophosphate. 4-Amino-5-hydroxymethyl-2-methylpyrimidine diphosphate + 2-(2-Carboxy-4-methylthiazol-5-yl)ethyl phosphate <=> Thiamin monophosphate + Diphosphate + CO2 (R10712, EC 2.5.1.3). Catalysed by thiamine-phosphate pyrophosphorylase: thiE (FEM41_07030).
Step 9: Thiamin monophosphate => Thiamin diphosphate. ATP + Thiamin monophosphate <=> ADP + Thiamin diphosphate (R00617, EC 2.7.4.16). Catalysed by thiamine-monophosphate kinase: thiL (FEM41_10885).

[Thiamine salvage pathway, HMP/HET => TMP (module M00899, complete in this genome)]
Step 1: 5-(2-Hydroxyethyl)-4-methylthiazole => 4-Methyl-5-(2-phosphooxyethyl)thiazole. ATP + 5-(2-Hydroxyethyl)-4-methylthiazole <=> ADP + 4-Methyl-5-(2-phosphooxyethyl)thiazole (R04448, EC 2.7.1.50). Catalysed by hydroxyethylthiazole kinase: thiM (FEM41_21735).
Step 2: New starting compound: 4-Amino-5-hydroxymethyl-2-methylpyrimidine => 4-Amino-2-methyl-5-(phosphooxymethyl)pyrimidine. ATP + 4-Amino-5-hydroxymethyl-2-methylpyrimidine <=> ADP + 4-Amino-2-methyl-5-(phosphooxymethyl)pyrimidine (R03471, EC 2.7.1.49). Catalysed by hydroxymethylpyrimidine/phosphomethylpyrimidine kinase: thiD.
Step 3: 4-Amino-2-methyl-5-(phosphooxymethyl)pyrimidine => 4-Amino-5-hydroxymethyl-2-methylpyrimidine diphosphate. Reaction R04509 (thiD), as in step 7 of module M00127.
Step 4: 4-Amino-5-hydroxymethyl-2-methylpyrimidine diphosphate + 4-Methyl-5-(2-phosphooxyethyl)thiazole => Thiamin monophosphate. 4-Amino-5-hydroxymethyl-2-methylpyrimidine diphosphate + 4-Methyl-5-(2-phosphooxyethyl)thiazole <=> Diphosphate + Thiamin monophosphate (R03223, EC 2.5.1.3). Catalysed by thiamine-phosphate pyrophosphorylase: thiE.

[Further reactions]
Thiamin monophosphate => Thiamine. Thiamin monophosphate + H2O <=> Thiamine + Orthophosphate (R02135, EC 3.1.3.100). Catalysed by ribosome biogenesis GTPase / thiamine phosphate phosphatase: rsgA (FEM41_07815).
Thiamin diphosphate => Thiamin monophosphate. Thiamin diphosphate + H2O <=> Thiamin monophosphate + Orthophosphate (R00615, EC 3.6.1.-). Catalysed by ribosome biogenesis GTPase / thiamine phosphate phosphatase: rsgA.
Thiamin diphosphate => Thiamin triphosphate. Thiamin diphosphate + ADP <=> Thiamin triphosphate + AMP (R11319, EC 2.7.4.3). Catalysed by adenylate kinase: FEM41_11275.
Thiamine => Thiamin monophosphate. ATP + Thiamine <=> ADP + Thiamin monophosphate (R02134, EC 2.7.1.89). Catalysed by thiamine kinase: thiK (FEM41_15575).
D-Glyceraldehyde 3-phosphate + Pyruvate => 1-Deoxy-D-xylulose 5-phosphate. Pyruvate + D-Glyceraldehyde 3-phosphate <=> 1-Deoxy-D-xylulose 5-phosphate + CO2 (R05636, EC 2.2.1.7). Catalysed by 1-deoxy-D-xylulose-5-phosphate synthase: FEM41_10900.
[Enzyme]-cysteine + L-Cysteine => [Enzyme]-S-sulfanylcysteine. [Enzyme]-cysteine + L-Cysteine <=> [Enzyme]-S-sulfanylcysteine + L-Alanine (R07460, EC 2.8.1.7). Catalysed by cysteine desulfurase: FEM41_23505.

[Modules complete in this genome]
Thiamine biosynthesis, prokaryotes, AIR (+ DXP/tyrosine) => TMP/TPP (M00127)
Thiamine salvage pathway, HMP/HET => TMP (M00899)
